Complex: Predicted complex DDAH1-METTL6-PLS1-PTGR1 and others
Organism: Homo sapiens
Complex Portal accession: CPX-24211

Components:
- DDAH1 (N(G),N(G)-dimethylarginine dimethylaminohydrolase 1, UniProt O94760)
- PLS1 (Plastin-1, UniProt Q14651)
- PTGR1 (Prostaglandin reductase 1, UniProt Q14914)
- STING1 (Stimulator of interferon genes protein, UniProt Q86WV6)
- METTL6 (tRNA N(3)-cytidine methyltransferase METTL6, UniProt Q8TCB7)

hu.MAP: huMAP3_11141.1
Evidence: machine learning method evidence used in automatic assertion (ECO:0008004)